LPS lipid A biosynthesis in Peribacillus muralis

Class: Bacterial outer membrane biogenesis. Proteins placed by automatic annotation (unreviewed entries).

Member: glucosamine-1-phosphate N-acetyltransferase (EC 2.3.1.157); UDP-N-acetylglucosamine diphosphorylase (EC 2.7.7.23). Genes: glmU (ABE28_000225, A0A1B3XHT5)
  alpha-D-glucosamine 1-phosphate + acetyl-CoA = N-acetyl-alpha-D-glucosamine 1-phosphate + CoA + H(+) [RHEA:13725]
  N-acetyl-alpha-D-glucosamine 1-phosphate + UTP + H(+) = UDP-N-acetyl-alpha-D-glucosamine + diphosphate [RHEA:13509]
